Pathway: Peroxisome - Halobellus limi
KEGG pathway hlm04146
Organism: Halobellus limi (Prokaryotes > Archaea > Methanobacteriota > Halobellus)
Projected from a reference pathway through KEGG orthologs, so not all of it need apply to this organism.
Class: Cellular Processes > Transport and catabolism

Genes
* DV707_01940: long-chain fatty acid--CoA ligase [K01897; EC 6.2.1.3]
* mvk (DV707_05555): mevalonate kinase [K00869; EC 2.7.1.36]
* DV707_13990: alanine--glyoxylate aminotransferase family protein [K00830; EC 2.6.1.44, 2.6.1.45, 2.6.1.51]
* icd (DV707_03275): isocitrate dehydrogenase (NADP(+)) [K00031; EC 1.1.1.42]
* DV707_08190: superoxide dismutase [K04564; EC 1.15.1.1]
